Circadian rhythm - Rattus norvegicus (rat)
KEGG pathway rno04710
Organism: Rattus norvegicus (rat) (Eukaryotes > Animals > Mammals > Rodents)
The steps and any description are KEGG's general ones. This genome's genes are matched to them by orthology.
Class: Organismal Systems > Environmental adaptation

Circadian rhythm is an internal biological clock, which enables to sustain an approximately 24-hour rhythm in the absence of environmental cues. In mammals, the circadian clock mechanism consists of cell-autonomous transcription-translation feedback loops that drive rhythmic, 24-hour expression patterns of core clock components. The first negative feedback loop is a rhythmic transcription of period genes (PER1, PER2, and PER3) and chryptochrome genes (CRY1 and CRY2). PER and CRY proteins form a heterodimer, which acts on the CLOCK/BMAL1 heterodimer to repress its own transcription. PER and CRY proteins are phosphorylated by casein kinase epsilon (CKIepsilon), which leads to degradation and restarting of the cycle. The second loop is a positive feedback loop driven by the CLOCK/BMAL1 heterodimer, which initiates transcription of target genes containing E-box cis-regulatory enhancer sequences.

[Interactions and regulation (reference wiring, genes placed by orthology)]
* Rora/Rorb/Rorc is linked to Nfil3, Bmal1 and Cry2/Cry1 (relation type not given).
* Creb1 is linked to Per1/Per2/Per3 (relation type not given).
* Nr1d1/Nr1d2 is linked to Nfil3, Bmal1 and Cry2/Cry1 (relation type not given).
* Nfil3 is linked to Rora/Rorb/Rorc, Nr1d1/Nr1d2 and Per1/Per2/Per3 (relation type not given).
* Bhlhe40/Bhlhe41 is linked to Bmal1 (relation type not given).
* Dbp is linked to Rora/Rorb/Rorc, Nr1d1/Nr1d2 and Per1/Per2/Per3 (relation type not given).
* The complex of Cry2/Cry1 + Per2 + Csnk1d/Csnk1e is linked to the complex of Bmal1 + Clock/Npas2 (relation type not given).
* The complex of Bmal1 + Clock/Npas2 is linked to Cry2/Cry1, Per1/Per2/Per3, Bhlhe40/Bhlhe41, Dbp and Nr1d1/Nr1d2 (relation type not given).
* Csnk1d/Csnk1e is linked to Per1/Per2/Per3 (relation type not given).
* The complex of Rbx1/Cul1/Skp1 + Fbxw11/Btrc is linked to Per1/Per2/Per3 (relation type not given).
* The complex of Rbx1/Cul1/Skp1 + Fbxl21 is linked to Cry2/Cry1 (relation type not given).
* Fbxl21 is linked to Fbxl3 (relation type not given).
* The complex of Rbx1/Cul1/Skp1 + Fbxl3 is linked to Cry2/Cry1 (relation type not given).
* Prkaa1 group (Prkaa1, Prkaa2, Prkab2, Prkab1, Prkag1, Prkag3, Prkag2) is linked to Cry2/Cry1 (relation type not given).

[Genes]
* Nfil3 (114519): nuclear factor interleukin-3-regulated protein [K09059]
* Bhlhe41 (117095): class E basic helix-loop-helix protein 41 [K03730]
* Cry2 (170917): cryptochrome-2 [K02295]
* Dbp (24309): D site-binding protein isoform 1 [K09056]
* Nr1d1 (252917): nuclear receptor subfamily 1 group D member 1 isoform 1 [K03728]
* Prkag1 (25520): 5'-AMP-activated protein kinase subunit gamma-1 [K07200]
* Nr1d2 (259241): nuclear receptor subfamily 1 group D member 2 [K08531]
* Skp1 (287280): S-phase kinase-associated protein 1 [K03094]
* Per1 (287422): period circadian protein homolog 1 [K21944]
* Bmal1 (29657): basic helix-loop-helix ARNT-like protein 1 [K02296]
* Cry1 (299691): cryptochrome-1 [K02295]
* Rbx1 (300084): E3 ubiquitin-protein ligase RBX1 [K03868; EC 2.3.2.32]
* Rora (300807): nuclear receptor ROR-alpha isoform X1 [K08532]
* Prkag3 (301518): 5'-AMP-activated protein kinase subunit gamma-3 [K07200]
* Fbxw11 (303024): F-box/WD repeat-containing protein 11 [K03362]
* Fbxl3 (306129): F-box/LRR-repeat protein 3 [K10269]
* Fbxl21 (306750): F-box/LRR-repeat protein 21 [K10287]
* Rorb (309288): nuclear receptor ROR-beta [K08533]
* Npas2 (316351): neuronal PAS domain-containing protein 2 [K09026]
* Btrc (361765): F-box/WD repeat-containing protein 1A [K03362]
* Cul1 (362356): cullin-1 [K03347]
* Rorc (368158): nuclear receptor ROR-gamma [K08534]
* Prkag2 (373545): 5'-AMP-activated protein kinase subunit gamma-2 [K07200]
* Csnk1e (58822): casein kinase I [K08960; EC 2.7.11.1]
* Clock (60447): circadian locomoter output cycles protein kaput isoform 1 [K02223; EC 2.3.1.48]
* Per2 (63840): period circadian protein homolog 2 [K02633]
* Csnk1d (64462): casein kinase I isoform delta [K08959; EC 2.7.11.1]
* Prkab2 (64562): 5'-AMP-activated protein kinase subunit beta-2 [K07199]
* Prkaa1 (65248): 5'-AMP-activated protein kinase catalytic subunit alpha-1 [K07198; EC 2.7.11.31]
* Per3 (78962): period circadian protein homolog 3 [K21945]
* Prkaa2 (78975): 5'-AMP-activated protein kinase catalytic subunit alpha-2 [K07198; EC 2.7.11.31]
* Bhlhe40 (79431): class E basic helix-loop-helix protein 40 [K03729]
* Creb1 (81646): cyclic AMP-responsive element-binding protein 1 isoform A [K05870]
* Prkab1 (83803): 5'-AMP-activated protein kinase subunit beta-1 [K07199]

[Compounds on the reference map, across all species]
Calcium cation; 3',5'-Cyclic AMP

[Related pathways]
* MAPK signaling pathway; Ubiquitin mediated proteolysis; Circadian entrainment

[References]
* Takahashi JS. Transcriptional architecture of the mammalian circadian clock. Nat Rev Genet 18:164-179 (2017) doi:10.1038/nrg.2016.150
* Wang S et al. Targeting REV-ERBalpha for therapeutic purposes: promises and challenges. Theranostics 10:4168-4182 (2020) doi:10.7150/thno.43834
* Panda S et al. Circadian rhythms from flies to human. Nature 417:329-35 (2002) doi:10.1038/417329a
* Honma S et al. Dec1 and Dec2 are regulators of the mammalian molecular clock. Nature 419:841-4 (2002) doi:10.1038/nature01123
* Fu L and Lee CC. The circadian clock: pacemaker and tumour suppressor. Nat Rev Cancer 3:350-61 (2003) doi:10.1038/nrc1072
* Schibler U and Sassone-Corsi P. A web of circadian pacemakers. Cell 111:919-22 (2002) doi:10.1016/S0092-8674(02)01225-4
* Takahashi JS et al. The genetics of mammalian circadian order and disorder: implications for physiology and disease. Nat Rev Genet 9:764-75 (2008) doi:10.1038/nrg2430
